Dioxin degradation - Neobacillus thermocopriae
KEGG pathway ntm00621
Organism: Neobacillus thermocopriae (Prokaryotes > Bacteria > Bacilli > Neobacillus)
Genes are placed on KEGG's reference pathway by orthology. The organism may not use every step.
Class: Metabolism > Xenobiotics biodegradation and metabolism

Dioxins and dioxin-like compounds, including PCDDs, PCDFs and PCBs, are persistent organic pollutants (POPs) that are resistant to environmental degradation. However, POPs can be degraded by certain microorganisms with acquisition of a novel set of enzymes, such as biphenyl degradation by Paraburkholderia xenovorans LB400 involving four novel enzymes encoded in operon-like structures. DDT, another POP, and carbazol are also known to be degraded in similar pathways.

Reactions:
* 2-Hydroxy-2,4-pentadienoate => 4-Hydroxy-2-oxopentanoate. 2-Hydroxy-2,4-pentadienoate + H2O <=> 4-Hydroxy-2-oxopentanoate (R02601, EC 4.2.1.80). Catalysed by 2-keto-4-pentenoate hydratase: BTDUT50_14560.
* 4-Hydroxy-2-oxopentanoate => Pyruvate + Acetaldehyde. Acetaldehyde + Pyruvate <=> 4-Hydroxy-2-oxopentanoate (R00750, EC 4.1.3.39). Catalysed by 4-hydroxy 2-oxovalerate aldolase: dmpG (BTDUT50_14550).
* Acetaldehyde => Acetyl-CoA. Acetaldehyde + CoA + NAD+ <=> Acetyl-CoA + NADH + H+ (R00228, EC 1.2.1.10). Catalysed by acetaldehyde dehydrogenase: BTDUT50_14555.
* 2-Hydroxymuconate <=> gamma-Oxalocrotonate (R03966, EC 5.3.2.6). Catalysed by 4-oxalocrotonate tautomerase: BTDUT50_02240, BTDUT50_14540.
* gamma-Oxalocrotonate => 2-Hydroxy-2,4-pentadienoate. gamma-Oxalocrotonate <=> 2-Hydroxy-2,4-pentadienoate + CO2 (R02602, EC 4.1.1.77). Catalysed by 2-oxo-3-hexenedioate decarboxylase: BTDUT50_14545.
